One subsystem of AGORA2 Peptoniphilus timonensis JC401, a genome-scale metabolic model of Peptoniphilus timonensis JC401, version 2.01: 49 reactions and 24 genes.
Reactions are grouped by the subsystem they have in other AGORA2 strains.

reaction | equation | compartment | EC | gene rule | PMID
2,3-Cyclic UMP 3-nucleotidohydrolase | 2,3-cyclic UMP(1-) + Water -> 3-UMP(2-) + proton | cytoplasm | 3.1.4.16 | g.24182.CDS.1788 | -
2,3-Cyclic CMP 3-nucleotidohydrolase | 2,3-Cyclic CMP + Water -> 3-cmp + proton | cytoplasm | 3.1.4.16 | g.24182.CDS.1788 | -
2,3-Cyclic AMP 3-nucleotidohydrolase | 2,3-Cyclic AMP + Water -> 3-AMP(2-) + proton | cytoplasm | 3.1.4.16 | g.24182.CDS.1788 | -
2,3-Cyclic GMP 3-nucleotidohydrolase | 2,3-Cyclic GMP + Water -> 3-GMP + proton | cytoplasm | 3.1.4.16 | g.24182.CDS.1788 | -
deoxycytidine kinase | ATP + Deoxycytidine <-> ADP + dCMP + proton | cytoplasm | 2.7.1.74 | - | -
Cytidylate Kinase (dCMP) | ATP + dCMP <-> ADP + dCDP | cytoplasm | 2.7.4.13, 2.7.4.14, 2.7.4.25 | g.24182.CDS.985 or g.24182.CDS.984 | -
adenylate kinase (dCTP) | AMP + dCTP <-> ADP + dCDP | cytoplasm | - | 1095770.3.1139_17.peg | -
Adenylate Kinase | AMP + ATP <-> 2 ADP | cytoplasm | 2.7.4.3 | 1095770.3.1139_17.peg | -
adenylate kinase (dTTP) | AMP + dTTP <-> ADP + dTDP | cytoplasm | - | 1095770.3.1139_17.peg | -
Adentylate Kinase (GTP) | AMP + GTP <-> ADP + GDP | cytoplasm | 2.7.4.10, 2.7.4.4 | 1095770.3.1139_17.peg | -
Adenylate Cyclase | ATP -> 3,5-cyclic AMP(1-) + Diphosphate | cytoplasm | 4.6.1.1 | g.24182.CDS.394 or g.24182.CDS.394 | -
Adenosine Kinase | Adenosine + ATP -> ADP + AMP + proton | cytoplasm | 2.7.1.20, 2.7.1.74 | g.24182.CDS.489 | -
ADPribose Diphosphatase | ADPribose + Water -> AMP + 2 proton + alpha-D-Ribose 5-phosphate | cytoplasm | 3.6.1.13 | g.24182.CDS.611 | -
3, 5-Bisphosphate Nucleotidase | Water + adenosine 3,5-bismonophosphate(4-) -> AMP + hydrogenphosphate | cytoplasm | 3.1.3.7, 3.1.3.97 | - | -
CTP Synthase (NH3) | ATP + Ammonium + UTP -> ADP + CTP + 2 proton + hydrogenphosphate | cytoplasm | 6.3.4.2 | g.24182.CDS.1547 or g.24182.CDS.21 | -
adenylate kinase (CTP) | AMP + CTP <-> ADP + CDP | cytoplasm | - | 1095770.3.1139_17.peg | -
Cytidylate Kinase (CMP) | ATP + CMP <-> ADP + CDP | cytoplasm | 2.7.4.14, 2.7.4.25 | g.24182.CDS.984 or g.24182.CDS.985 | -
Ribonucleoside-Diphosphate Reductase (CDP) | CDP + Reduced thioredoxin -> dCDP + Water + Oxidized thioredoxin | cytoplasm | 1.17.4.1 | g.24182.CDS.1638 or g.24182.CDS.1650 | -
ribonucleoside-triphosphate reductase (CTP) | CTP + Reduced thioredoxin -> dCTP + Water + Oxidized thioredoxin | cytoplasm | 1.17.4.2 | g.24182.CDS.1882 | -
ATPcytidine 5-Phosphotransferase | ATP + Cytidine -> ADP + CMP + proton | cytoplasm | 2.7.1.213, 2.7.1.48 | g.24182.CDS.297 | -
cytidine kinase (GTP) | Cytidine + GTP -> CMP + GDP + proton | cytoplasm | 2.7.1.213, 2.7.1.48 | g.24182.CDS.297 | -
ITPcytidine 5-phosphotransferase | Cytidine + ITP(3-) -> CMP + proton + IDP(3-) | cytoplasm | 2.7.4.14 | g.24182.CDS.985 or g.24182.CDS.984 | -
UTPcytidine 5-phosphotransferase | Cytidine + UTP -> CMP + proton + UDP | cytoplasm | 2.7.1.48 | g.24182.CDS.297 | -
Deoxyguanylate Kinase (dGMP:ATP) | ATP + dGMP <-> ADP + dGDP | cytoplasm | 2.7.4.12, 2.7.4.13, 2.7.4.8 | g.24182.CDS.627 or g.24182.CDS.912 or g.24182.CDS.627 or g.24182.CDS.912 | -
adenylate kinase (dGTP) | AMP + dGTP <-> ADP + dGDP | cytoplasm | - | 1095770.3.1139_17.peg | -
Deoxyuridine Kinase (ATP:Deoxyuridine) | ATP + Deoxyuridine -> ADP + dUMP + proton | cytoplasm | 2.7.1.145, 2.7.1.21 | g.24182.CDS.212 | -
ATP:dUMP Phosphotransferase | ATP + dUMP <-> ADP + dUDP | cytoplasm | 3.2.1.18 | g.24182.CDS.405 or g.24182.CDS.912 or g.24182.CDS.627 | -
adenylate kinase (dUTP) | AMP + dUTP <-> ADP + dUDP | cytoplasm | - | 1095770.3.1139_17.peg | -
Deoxyuridine Phosphorylase | Deoxyuridine + hydrogenphosphate <-> 2-Deoxy-D-ribose 1-phosphate + uracil | cytoplasm | 2.4.2.1, 2.4.2.2, 2.4.2.3, 2.4.2.4 | g.24182.CDS.559 or g.24182.CDS.519 | -
IMP Dehydrogenase | Water + IMP + Nicotinamide adenine dinucleotide -> proton + Nicotinamide adenine dinucleotide - reduced + Xanthosine 5-phosphate | cytoplasm | 1.1.1.205 | 1095770.3.1004_19.peg | -
GMP Synthase | ATP + L-glutamine + Water + Xanthosine 5-phosphate -> AMP + L-glutamate + GMP + 2 proton + Diphosphate | cytoplasm | 6.3.5.2 | 1095770.3.238_17.peg | -
Guanylate Kinase (GMP:ATP) | ATP + GMP <-> ADP + GDP | cytoplasm | 2.7.4.8 | g.24182.CDS.627 or g.24182.CDS.912 or g.24182.CDS.627 or g.24182.CDS.912 | -
guanylate kinase (GMPdATP) | dATP + GMP <-> dADP + GDP | cytoplasm | 2.7.4.8 | g.24182.CDS.912 or g.24182.CDS.627 | -
adenylate kinase (dATP) | AMP + dATP <-> ADP + dADP | cytoplasm | - | 1095770.3.1139_17.peg | -
ATP:AMP Phosphotransferase Ec:2.7.4.11 | ATP + dAMP(2-) <-> ADP + dADP | cytoplasm | 2.7.4.11 | g.24182.CDS.1291 | -
Purine-Nucleoside Phosphorylase (Adenosine) | Adenosine + hydrogenphosphate <-> Adenine + alpha-D-Ribose 1-phosphate | cytoplasm | 2.4.2.1 | g.24182.CDS.559 | -
Purine-Nucleoside Phosphorylase (Xanthosine) | hydrogenphosphate + xanthosine <-> alpha-D-Ribose 1-phosphate + Xanthine | cytoplasm | 2.4.2.-, 2.4.2.1 | g.24182.CDS.559 | -
Ribonucleoside-Diphosphate Reductase (ADP) | ADP + Reduced thioredoxin -> dADP + Water + Oxidized thioredoxin | cytoplasm | 1.17.4.1 | g.24182.CDS.1638 or g.24182.CDS.1650 | -
Ribonucleoside-Diphosphate Reductase (GDP) | GDP + Reduced thioredoxin -> dGDP + Water + Oxidized thioredoxin | cytoplasm | 1.17.4.1 | g.24182.CDS.1638 or g.24182.CDS.1650 | -
Ribonucleoside-Diphosphate Reductase (UDP) | Reduced thioredoxin + UDP -> dUDP + Water + Oxidized thioredoxin | cytoplasm | 1.17.4.1 | g.24182.CDS.1638 or g.24182.CDS.1650 | -
ribonucleoside-triphosphate reductase (ATP) | ATP + Reduced thioredoxin -> dATP + Water + Oxidized thioredoxin | cytoplasm | 1.17.4.2 | g.24182.CDS.1882 | -
ribonucleoside-triphosphate reductase (GTP) | GTP + Reduced thioredoxin -> dGTP + Water + Oxidized thioredoxin | cytoplasm | 1.17.4.2 | g.24182.CDS.1882 | -
Nucleoside triphosphate tripolyhydrolase | dGTP + Water -> Deoxyguanosine + triphosphate(5-) | cytoplasm | 3.1.5.1 | g.24182.CDS.281 | -
adenylate kinase (Inorganic triphosphate) | AMP + triphosphate(5-) <-> ADP + Diphosphate | cytoplasm | 2.7.4.3 | g.24182.CDS.1291 | -
ribonucleoside-triphosphate reductase (UTP) | Reduced thioredoxin + UTP -> dUTP + Water + Oxidized thioredoxin | cytoplasm | 1.17.4.2 | g.24182.CDS.1882 | -
Thymidine Kinase (ATP:Thymidine) | ATP + Thymidine -> ADP + dTMP + proton | cytoplasm | 2.7.1.145, 2.7.1.21 | g.24182.CDS.212 | -
DTMP Kinase | ATP + dTMP -> ADP + dTDP | cytoplasm | 2.7.4.12, 2.7.4.13, 2.7.4.9 | g.24182.CDS.878 | -
UMP Kinase | ATP + UMP <-> ADP + UDP | cytoplasm | 2.7.4.14, 2.7.4.22, 2.7.4.4 | g.24182.CDS.405 or g.24182.CDS.1291 or g.24182.CDS.912 or g.24182.CDS.627 | -
Uridine triphosphate:AMP phosphotransferase | AMP + UTP <-> ADP + UDP | cytoplasm | 2.7.4.10 | 1095770.3.1139_17.peg | -

Genes: g.24182.CDS.1788, 1095770.3.1139_17.peg, g.24182.CDS.1291, g.24182.CDS.394, g.24182.CDS.489, g.24182.CDS.611, g.24182.CDS.1547, g.24182.CDS.21, g.24182.CDS.297, g.24182.CDS.985, g.24182.CDS.984, g.24182.CDS.627, g.24182.CDS.912, g.24182.CDS.878, g.24182.CDS.212, g.24182.CDS.559, g.24182.CDS.519, 1095770.3.238_17.peg, 1095770.3.1004_19.peg, g.24182.CDS.281, g.24182.CDS.1638, g.24182.CDS.1650, g.24182.CDS.1882, g.24182.CDS.405

Subsystem: Nucleotide interconversion